EMBL GEMs Nocardiopsis alkaliphila YIM 80379: Aromatic Compounds Degradation, B Ketoadipate pathway
Organism: Nocardiopsis alkaliphila YIM 80379
6 reactions and 5 genes.
The model file names no subsystems; reactions are grouped by the subsystem or pathway that their identifiers have in BiGG, VMH, KEGG or MetaCyc, so a group may be only a fragment of its pathway.

- 4-Hydroxybenzoate + H+ + NADPH + O2 → H2O + NADP+ + 3,4-Dihydroxybenzoate in the cytosol. 4 hydroxybenzoate NADPHoxygen oxidoreductase  3 hydroxylating (EC 1.14.13.33), encoded by WP_017606782.1.
- O2 + 3,4-Dihydroxybenzoate → 2 H+ + Cis,cis-Butadiene-1,2,4-tricarboxylate in the cytosol. Protocatechuate 3 4 dioxygenase (EC 1.13.11.3), encoded by WP_017602926.1 and WP_017602927.1.
- H+ + Cis,cis-Butadiene-1,2,4-tricarboxylate → 4-Carboxymuconolactone in the cytosol. MUCCY kt (EC 5.5.1.2), encoded by WP_017602925.1.
- H+ + 4-Carboxymuconolactone → CO2 + 5-Oxo-4,5-dihydrofuran-2-acetate in the cytosol. 4CMLCL kt (EC 4.1.1.44), no gene assigned.
- H2O + 5-Oxo-4,5-dihydrofuran-2-acetate → H+ + 3-Oxoadipate in the cytosol. 3-oxoadipate enol-lactone hydrolase (EC 3.1.1.24), encoded by WP_017602924.1.
- Succinyl-CoA + 3-Oxoadipate → 3-Oxoadipyl-CoA + Succinate in the cytosol. 3-oxoadipate CoA-transferase (EC 2.8.3.6), no gene assigned.

Genes: WP_017606782.1, WP_017602925.1, WP_017602924.1, WP_017602926.1, WP_017602927.1